# Pyrimidine metabolism - Shimwellia blattae
KEGG pathway ebt00240
Organism: Shimwellia blattae (Prokaryotes > Bacteria > Enterobacteria > Shimwellia)
Projected from a reference pathway through KEGG orthologs, so not all of it need apply to this organism.
Class: Metabolism > Nucleotide metabolism

[De novo pyrimidine biosynthesis, glutamine (+ PRPP) => UMP (module M00051, complete in this genome)]
1) L-Glutamine => Carbamoyl phosphate. 2 ATP + L-Glutamine + HCO3- + H2O <=> 2 ADP + Orthophosphate + L-Glutamate + Carbamoyl phosphate (R00575, EC 6.3.5.5). Catalysed by carbamoyl-phosphate synthase large subunit: carB (EBL_c33210); carbamoyl-phosphate synthase small subunit: carA (EBL_c33220).
2) Carbamoyl phosphate => N-Carbamoyl-L-aspartate. Carbamoyl phosphate + L-Aspartate <=> Orthophosphate + N-Carbamoyl-L-aspartate (R01397, EC 2.1.3.2). Catalysed by aspartate carbamoyltransferase catalytic subunit: pyrB (EBL_c35050); aspartate carbamoyltransferase regulatory subunit: pyrI (EBL_c35060).
3) N-Carbamoyl-L-aspartate <=> (S)-Dihydroorotate. (S)-Dihydroorotate + H2O <=> N-Carbamoyl-L-aspartate (R01993, EC 3.5.2.3). Catalysed by dihydroorotase: EBL_c35170, pyrC (EBL_c24290).
4) (S)-Dihydroorotate <=> Orotate. (S)-Dihydroorotate + Quinone <=> Orotate + Hydroquinone (R01868, EC 1.3.5.2). Catalysed by dihydroorotate dehydrogenase: pyrD (EBL_c24880).
5) Orotate + 5-Phospho-alpha-D-ribose 1-diphosphate <=> Orotidine 5'-phosphate. Orotidine 5'-phosphate + Diphosphate <=> Orotate + 5-Phospho-alpha-D-ribose 1-diphosphate (R01870, EC 2.4.2.10). Catalysed by orotate phosphoribosyltransferase: pyrE (EBL_c39150).
6) Orotidine 5'-phosphate => UMP. Orotidine 5'-phosphate <=> UMP + CO2 (R00965, EC 4.1.1.23). Catalysed by orotidine-5'-phosphate decarboxylase: EBL_c16290.

[Pyrimidine deoxyribonucleotide biosynthesis, UDP => dTTP (module M00938, complete in this genome)]
1) UDP => dUDP. dUDP + Thioredoxin disulfide + H2O <=> Thioredoxin + UDP (R02018, EC 1.17.4.1). Catalysed by ribonucleoside-diphosphate reductase alpha chain: nrdE (EBL_c09140), nrdA (EBL_c13040); ribonucleoside-diphosphate reductase beta chain: nrdB (EBL_c13030), nrdF (EBL_c09130).
2) dUDP <=> dUTP. ATP + dUDP <=> ADP + dUTP (R02331, EC 2.7.4.6). Catalysed by nucleoside-diphosphate kinase: ndk (EBL_c10380).
3) dUTP => dUMP. dUTP + H2O <=> dUMP + Diphosphate (R02100, EC 3.6.1.23). Catalysed by dUTP diphosphatase: dut (EBL_c39130).
4) dUMP => dTMP. dUMP + 5,10-Methylenetetrahydrofolate <=> Dihydrofolate + dTMP (R02101, EC 2.1.1.45). Catalysed by thymidylate synthase: thyA (EBL_c08030).
5) dTMP => dTDP. ATP + dTMP <=> ADP + dTDP (R02094, EC 2.7.4.9). Catalysed by dTMP kinase: tmk (EBL_c24020).
6) dTDP <=> dTTP. ATP + dTDP <=> ADP + dTTP (R02093, EC 2.7.4.6). Catalysed by nucleoside-diphosphate kinase: ndk.

[Pyrimidine ribonucleotide biosynthesis, UMP => UDP/UTP,CDP/CTP (module M00052, complete in this genome)]
1) UMP <=> UDP. ATP + UMP <=> ADP + UDP (R00158, EC 2.7.4.22). Catalysed by uridylate kinase: pyrH (EBL_c31940).
2) UDP <=> UTP. ATP + UDP <=> ADP + UTP (R00156, EC 2.7.4.6). Catalysed by nucleoside-diphosphate kinase: ndk.
3) UTP => CTP. ATP + UTP + Ammonia <=> ADP + Orthophosphate + CTP (R00571, EC 6.3.4.2). Catalysed by CTP synthase: pyrG (EBL_c08450). Alternatively: ATP + UTP + L-Glutamine + H2O <=> ADP + Orthophosphate + CTP + L-Glutamate (R00573, EC 6.3.4.2). Catalysed by CTP synthase: pyrG.
4) CTP <=> CDP. ATP + CDP <=> ADP + CTP (R00570, EC 2.7.4.6). Catalysed by nucleoside-diphosphate kinase: ndk.

[Deoxyribonucleotide biosynthesis, ADP/GDP/CDP/UDP => dATP/dGTP/dCTP/dUTP (module M00053, complete in this genome)]
1) ADP => dADP. dADP + Thioredoxin disulfide + H2O <=> Thioredoxin + ADP (R02017, EC 1.17.4.1). Catalysed by ribonucleoside-diphosphate reductase alpha chain: nrdE, nrdA; ribonucleoside-diphosphate reductase beta chain: nrdB, nrdF.
2) dADP => dATP. ATP + dADP <=> ADP + dATP (R01137, EC 2.7.4.6). Catalysed by nucleoside-diphosphate kinase: ndk.
3) New starting compound: GDP => dGDP. dGDP + Thioredoxin disulfide + H2O <=> GDP + Thioredoxin (R02019, EC 1.17.4.1). Catalysed by ribonucleoside-diphosphate reductase alpha chain: nrdE, nrdA; ribonucleoside-diphosphate reductase beta chain: nrdB, nrdF.
4) dGDP => dGTP. ATP + dGDP <=> ADP + dGTP (R01857, EC 2.7.4.6). Catalysed by nucleoside-diphosphate kinase: ndk.
5) New starting compound: CDP => dCDP. dCDP + Thioredoxin disulfide + H2O <=> Thioredoxin + CDP (R02024, EC 1.17.4.1). Catalysed by ribonucleoside-diphosphate reductase alpha chain: nrdE, nrdA; ribonucleoside-diphosphate reductase beta chain: nrdB, nrdF.
6) dCDP <=> dCTP. ATP + dCDP <=> ADP + dCTP (R02326, EC 2.7.4.6). Catalysed by nucleoside-diphosphate kinase: ndk.
7) New starting compound: UDP => dUDP. Reaction R02018 (nrdE, nrdA, nrdB, nrdF), as in step 1 of module M00938.
8) dUDP <=> dUTP. Reaction R02331 (ndk), as in step 2 of module M00938.

[Further reactions]
* Uracil => (Z)-3-Ureidoacrylate peracid. Uracil + Reduced FMN + Oxygen <=> (Z)-3-Ureidoacrylate peracid + FMN (R09936, EC 1.14.99.46). Catalysed by flavin reductase: EBL_c27960.
* 3-Oxopropanoate => 3-Hydroxypropanoate. 3-Hydroxypropanoate + NADP+ <=> 3-Oxopropanoate + NADPH + H+ (R09289, EC 1.1.1.-). Catalysed by 3-hydroxy acid dehydrogenase / malonic semialdehyde reductase: ydfG (EBL_c21590).
* Uracil => UMP. UMP + Diphosphate <=> Uracil + 5-Phospho-alpha-D-ribose 1-diphosphate (R00966, EC 2.4.2.9). Catalysed by uracil phosphoribosyltransferase: upp (EBL_c10620).
* UMP => Uridine. UMP + H2O <=> Uridine + Orthophosphate (R00963, EC 3.1.3.5, 3.1.3.-). Catalysed by 5'-nucleotidase: nagD (EBL_c27010); 5'/3'-nucleotidase: surE (EBL_c08700); pyrimidine 5'-nucleotidase: yjjG (EBL_c33760); 5'-nucleotidase / UDP-sugar diphosphatase: ushA (EBL_c28440).
* Uridine => UMP. ATP + Uridine <=> ADP + UMP (R00964, EC 2.7.1.48). Catalysed by uridine kinase: udk (EBL_c14420).
* UMP => Uracil. UMP + H2O <=> Uracil + D-Ribose 5-phosphate (R12955, EC 3.2.2.10). Catalysed by pyrimidine/purine-5'-nucleotide nucleosidase: ygdH (EBL_c08290).
* Uridine => UMP. UTP + Uridine <=> UDP + UMP (R00967). Catalysed by uridine kinase: udk.
* Uridine => UMP. GTP + Uridine <=> GDP + UMP (R00968, EC 2.7.1.48). Catalysed by uridine kinase: udk.
* Uridine => UMP. ITP + Uridine <=> IDP + UMP (R00970). Catalysed by uridine kinase: udk.
* Uridine <=> Uracil. Uridine + Orthophosphate <=> Uracil + alpha-D-Ribose 1-phosphate (R01876, EC 2.4.2.2, 2.4.2.3). Catalysed by uridine phosphorylase: udp (EBL_c37590); purine/pyrimidine-nucleoside phosphorylase: EBL_c29350.
* Uridine => UMP. dGTP + Uridine <=> dGDP + UMP (R01880). Catalysed by uridine kinase: udk.
* Uridine => UMP. dTTP + Uridine <=> dTDP + UMP (R02097). Catalysed by uridine kinase: udk.
* Uridine => UMP. dCTP + Uridine <=> dCDP + UMP (R02327). Catalysed by uridine kinase: udk.
* Uridine => UMP. dUTP + Uridine <=> dUDP + UMP (R02332). Catalysed by uridine kinase: udk.
* dUMP => dUDP. ATP + dUMP <=> ADP + dUDP (R02098, EC 2.7.4.9). Catalysed by dTMP kinase: tmk.
* dUMP => Deoxyuridine. dUMP + H2O <=> Deoxyuridine + Orthophosphate (R02102, EC 3.1.3.5, 3.1.3.89, 3.1.3.-). Catalysed by 5'-nucleotidase: nagD; 5'/3'-nucleotidase: surE; 5'-deoxynucleotidase: yfbR (EBL_c12630); pyrimidine 5'-nucleotidase: yjjG; 5'-nucleotidase / UDP-sugar diphosphatase: ushA.
* Deoxyuridine => dUMP. ATP + Deoxyuridine <=> ADP + dUMP (R02099, EC 2.7.1.21). Catalysed by thymidine kinase: EBL_c18980.
* Deoxyuridine <=> Uracil. Deoxyuridine + Orthophosphate <=> Uracil + 2-Deoxy-D-ribose 1-phosphate (R02484, EC 2.4.2.3, 2.4.2.4). Catalysed by uridine phosphorylase: udp; thymidine phosphorylase: deoA (EBL_c33660).
* dTMP => Thymidine. dTMP + H2O <=> Thymidine + Orthophosphate (R01569, EC 3.1.3.5, 3.1.3.89, 3.1.3.-). Catalysed by 5'-nucleotidase: nagD; 5'/3'-nucleotidase: surE; 5'-deoxynucleotidase: yfbR; pyrimidine 5'-nucleotidase: yjjG; 5'-nucleotidase / UDP-sugar diphosphatase: ushA.
* Thymidine => dTMP. ATP + Thymidine <=> ADP + dTMP (R01567, EC 2.7.1.21). Catalysed by thymidine kinase: EBL_c18980.
* dTMP => Thymine. dTMP + H2O <=> Thymine + 2-Deoxy-D-ribose 1-phosphate (R12956, EC 3.2.2.10). Catalysed by pyrimidine/purine-5'-nucleotide nucleosidase: ygdH.
* Thymidine <=> Thymine + 2-Deoxy-D-ribose 1-phosphate. Thymidine + Orthophosphate <=> Thymine + 2-Deoxy-D-ribose 1-phosphate (R01570, EC 2.4.2.2, 2.4.2.4). Catalysed by thymidine phosphorylase: deoA; purine/pyrimidine-nucleoside phosphorylase: EBL_c29350.
* dTTP => dTMP. dTTP + H2O <=> dTMP + Diphosphate (R11323, EC 3.6.1.9, 3.6.1.-). Catalysed by nucleoside triphosphate diphosphatase: mazG (EBL_c08440); nucleoside triphosphate pyrophosphatase: yhdE (EBL_c03460).
* UTP => UMP. UTP + H2O <=> UMP + Diphosphate (R00662, EC 3.6.1.9, 3.6.1.-). Catalysed by nucleoside triphosphate diphosphatase: mazG; nucleoside triphosphate pyrophosphatase: yhdE; UTP pyrophosphatase: ygjP (EBL_c04670).
* UTP => dUTP. UTP + Formate <=> dUTP + CO2 + H2O (R11635, EC 1.1.98.6). Catalysed by ribonucleoside-triphosphate reductase (formate): nrdD (EBL_c35120).
* CTP => CMP. CTP + H2O <=> CMP + Diphosphate (R00515, EC 3.6.1.65, 3.6.1.9, 3.6.1.-). Catalysed by nucleoside triphosphate diphosphatase: mazG; nucleoside triphosphate pyrophosphatase: yhdE; (d)CTP diphosphatase: nudG (EBL_c23440).
* CMP => Cytosine. CMP + H2O <=> Cytosine + D-Ribose 5-phosphate (R00510, EC 3.2.2.10). Catalysed by pyrimidine/purine-5'-nucleotide nucleosidase: ygdH.
* Cytosine => Uracil. Cytosine + H2O <=> Uracil + Ammonia (R00974, EC 3.5.4.1). Catalysed by cytosine/creatinine deaminase: codA (EBL_c02510).
* Cytosine <=> Cytidine. Cytidine + Orthophosphate <=> Cytosine + alpha-D-Ribose 1-phosphate (R02296, EC 2.4.2.2). Catalysed by purine/pyrimidine-nucleoside phosphorylase: EBL_c29350.
* Cytidine => CMP. ATP + Cytidine <=> ADP + CMP (R00513, EC 2.7.1.48). Catalysed by uridine kinase: udk.
* CMP => Cytidine. CMP + H2O <=> Cytidine + Orthophosphate (R00511, EC 3.1.3.5, 3.1.3.-). Catalysed by 5'-nucleotidase: nagD; 5'/3'-nucleotidase: surE; pyrimidine 5'-nucleotidase: yjjG; 5'-nucleotidase / UDP-sugar diphosphatase: ushA.
* Cytidine => CMP. UTP + Cytidine <=> UDP + CMP (R00516). Catalysed by uridine kinase: udk.
* CMP <=> CDP. ATP + CMP <=> ADP + CDP (R00512, EC 2.7.4.25). Catalysed by CMP/dCMP kinase: cmk (EBL_c25090).
* dCTP => dCMP. dCTP + H2O <=> dCMP + Diphosphate (R01668, EC 3.6.1.65). Catalysed by (d)CTP diphosphatase: nudG.
* dCMP => Deoxycytidine. dCMP + H2O <=> Deoxycytidine + Orthophosphate (R01664, EC 3.1.3.5, 3.1.3.89, 3.1.3.-). Catalysed by 5'-nucleotidase: nagD; 5'/3'-nucleotidase: surE; 5'-deoxynucleotidase: yfbR; pyrimidine 5'-nucleotidase: yjjG; 5'-nucleotidase / UDP-sugar diphosphatase: ushA.
* dCMP <=> dCDP. ATP + dCMP <=> ADP + dCDP (R01665, EC 2.7.4.25). Catalysed by CMP/dCMP kinase: cmk.
* 2'-Deoxy-5-hydroxymethylcytidine-5'-diphosphate => 2'-Deoxy-5-hydroxymethylcytidine-5'-triphosphate. 2'-Deoxy-5-hydroxymethylcytidine-5'-diphosphate + ATP <=> 2'-Deoxy-5-hydroxymethylcytidine-5'-triphosphate + ADP (R00139, EC 2.7.4.6). Catalysed by nucleoside-diphosphate kinase: ndk.
* Deoxycytidine => Deoxyuridine. Deoxycytidine + H2O <=> Deoxyuridine + Ammonia (R02485, EC 3.5.4.5). Catalysed by cytidine deaminase: cdd (EBL_c13610).
* dCTP => dUTP. dCTP + H2O <=> dUTP + Ammonia (R02325, EC 3.5.4.13). Catalysed by dCTP deaminase: dcd (EBL_c14430).
* Cytidine => CMP. GTP + Cytidine <=> GDP + CMP (R00517, EC 2.7.1.48). Catalysed by uridine kinase: udk.
* Cytidine => CMP. dATP + Cytidine <=> dADP + CMP (R01548). Catalysed by uridine kinase: udk.
* Cytidine => Uridine. Cytidine + H2O <=> Uridine + Ammonia (R01878, EC 3.5.4.5). Catalysed by cytidine deaminase: cdd.
* Cytidine => CMP. dGTP + Cytidine <=> dGDP + CMP (R02091). Catalysed by uridine kinase: udk.
* Cytidine => CMP. dCTP + Cytidine <=> dCDP + CMP (R02371). Catalysed by uridine kinase: udk.
* Cytidine => CMP. dUTP + Cytidine <=> dUDP + CMP (R02372). Catalysed by uridine kinase: udk.
* CTP => dCTP. CTP + Formate <=> dCTP + CO2 + H2O (R11636, EC 1.1.98.6). Catalysed by ribonucleoside-triphosphate reductase (formate): nrdD.
* 5-Methylcytosine => Thymine. 5-Methylcytosine + H2O <=> Thymine + Ammonia (R01411, EC 3.5.4.1). Catalysed by cytosine/creatinine deaminase: codA.
* 3'-UMP => Uridine. 3'-UMP + H2O <=> Uridine + Orthophosphate (R01877, EC 3.1.3.6). Catalysed by 5'/3'-nucleotidase: surE.
* 3'-CMP => Cytidine. 3'-CMP + H2O <=> Cytidine + Orthophosphate (R02370, EC 3.1.3.6). Catalysed by 5'/3'-nucleotidase: surE.

[Modules complete in this genome]
* De novo pyrimidine biosynthesis, glutamine (+ PRPP) => UMP (M00051)
* Pyrimidine ribonucleotide biosynthesis, UMP => UDP/UTP,CDP/CTP (M00052)
* Deoxyribonucleotide biosynthesis, ADP/GDP/CDP/UDP => dATP/dGTP/dCTP/dUTP (M00053)
* Pyrimidine deoxyribonucleotide biosynthesis, UDP => dTTP (M00938)
